Target: Tie1
Organism: Rattus norvegicus (translated from human by orthology)
Identifier: B5DFD6

Regulation collected from pathway and interaction resources:
1. A6KHL3 activates Tie1 [CellTalkDB, EMBRACE, Fantom5, STRING, SignaLink3, iTALK; PMID 15851516, 10051567, 23331499]
2. Angpt2 (Angiopoietin-2) acts on Tie1 [Baccin2019, CellTalkDB, EMBRACE, Fantom5, STRING, connectomeDB2020, iTALK; PMID 27548530, 22342979]
3. Tek activates Tie1 [HPRD, PhosphoPoint, SIGNOR; PMID 10995770, 15851516]
4. Tie1 acts on Tie1 [HINT, HPRD, Kinexus, phosphoELM; PMID 28396439, 11865050]
5. A6JUA6 acts on Tie1 [CellTalkDB, EMBRACE, Fantom5, STRING, iTALK; PMID 32196115]
6. A6KAM7 acts on Tie1 [ICELLNET; PMID 31474362]
7. Angpt1 activates Tie1 [CellTalkDB, EMBRACE, Fantom5, HPMR, Ramilowski2015, SIGNOR, Wang, connectomeDB2020, iTALK; PMID 11172728]
8. Angptl4 (Angiopoietin-related protein 4) acts on Tie1 [CellTalkDB, EMBRACE, Fantom5, STRING, iTALK; PMID 32196115]
9. F6PTF1 acts on Tie1 [Cellinker, Wojtowicz2020; PMID 32822567]
10. Hhex acts on Tie1 [SPIKE; PMID 12588764]
11. Ntrk1 (High affinity nerve growth factor receptor) acts on Tie1 [Cellinker, Wojtowicz2020; PMID 32822567]
12. A0A0G2JSI8 regulates transcription of Tie1 [HTRIdb; PMID 20610535]
13. Foxp3 regulates transcription of Tie1 [HTRIdb; PMID 20554955]